A KEGG organism pathway
Organism: Selenomonas sp. oral taxon 920 (Prokaryotes > Bacteria > other Bacillota > Selenomonas)
The steps and any description are KEGG's general ones. This genome's genes are matched to them by orthology.

## Genes
* BCS37_08975: preprotein translocase subunit SecY [K03076]
* BCS37_03700: preprotein translocase subunit SecE [K03073]
* BCS37_02470: preprotein translocase subunit SecG [K03075]
* BCS37_07110: protein-export membrane protein SecD [K03072]
* BCS37_07105: protein-export membrane protein SecF [K03074]
* BCS37_07120: preprotein translocase subunit YajC [K03210]
* BCS37_00095: hypothetical protein [K03217]
* secA (BCS37_10975): preprotein translocase subunit SecA [K03070; EC 7.4.2.8]
* BCS37_07540: signal recognition particle protein [K03106; EC 3.6.5.4]
* ffs (BCS37_01515): signal recognition particle sRNA small type [K01983]
* BCS37_05175: signal recognition particle-docking protein FtsY [K03110]
* BCS37_09580: preprotein translocase subunit TatA [K03116]
* BCS37_09585: DNA replication protein DnaD [K03116]
* BCS37_09575: twin arginine-targeting protein translocase TatC [K03118]
* BCS37_02035: signal peptidase I [K03100; EC 3.4.21.89]
* BCS37_08055: signal peptidase II [K03101; EC 3.4.23.36]

The pathway described above: Protein export - Selenomonas sp. oral taxon 920
KEGG pathway selt03060
Class: Genetic Information Processing > Folding, sorting and degradation
